Organism: Oryza longistaminata

Inferred computationally, by protein orthology, from the curated rice pathway; names of forms and residue numbers follow that pathway's proteins.

Steps (the source gives no order):

Step 1. isochorismate synthase, plastid
Equation: CRSM → isochorismate
Location: plastid stroma
Catalyst: AMDW01040104.1_FG001, isochorismate synthase activity (EC 5.4.4.2)
Where:
  CRSM = chorismic acid
  isochorismate = isochorismic acid

Step 2. 4-(2'-carboxyphenyl)-4-oxobutyryl-CoA->coenzyme A+1,4-dihydroxy-2-naphthoate
Equation: 4-(2'-carboxyphenyl)-4-oxobutyryl-CoA [cytoplasm] → CoA-SH [plastid stroma] + 1,4-dihydroxy-2-naphthoate [plastid stroma]
Catalyst: KN540702.1_FG003 [plastid stroma]
Where:
  CoA-SH = coenzyme A(4-)
  1,4-dihydroxy-2-naphthoate = 1,4-dihydroxy-2-naphthoic acid

Members (2): AMDW01040104.1_FG001, KN540702.1_FG003

Pathway: Phylloquinone biosynthesis
Plant Reactome R-OLO-1119498; GO: phylloquinone biosynthetic process (GO:0042372)

Part of: Cofactor biosyntheses